1,6-anhydro-N-acetylmuramate degradation in Gilliamella intestini

Class: Amino-sugar metabolism. Proteins placed by automatic annotation (unreviewed entries).

Member: anhydro-N-acetylmuramic acid kinase (EC 2.7.1.170). Genes: anmK (GA0061080_100570, A0A1C3ZMG9)
  1,6-anhydro-N-acetyl-beta-muramate + ATP + H2O = N-acetyl-D-muramate 6-phosphate + ADP + H(+) [RHEA:24952]
